Acetyl-CoA biosynthesis in Jiangella alkaliphila

Class: Metabolic intermediate biosynthesis. Proteins placed by automatic annotation (unreviewed entries).

Sub-pathway: acetyl-CoA from acetate
Step 1 of 2: acetate kinase (EC 2.7.2.1). Genes: ackA (SAMN04488563_7038, A0A1H2M3S0)
  acetate + ATP = acetyl phosphate + ADP [RHEA:11352]
Step 2 of 2: phosphate acetyltransferase (EC 2.3.1.8). Genes: SAMN04488563_7036 (A0A1H2M441)
  acetyl-CoA + phosphate = acetyl phosphate + CoA [RHEA:19521]
